Organism: Rickettsia asembonensis. Proteins placed by automatic annotation (unreviewed entries).

Member: phosphatidylglycerol--prolipoprotein diacylglyceryl transferase (EC 2.5.1.145). Genes: lgt (SB78_03720, A0A0C2R974)
  L-cysteinyl-[prolipoprotein] + a 1,2-diacyl-sn-glycero-3-phospho-(1'-sn-glycerol) = an S-1,2-diacyl-sn-glyceryl-L-cysteinyl-[prolipoprotein] + sn-glycerol 1-phosphate + H(+) [RHEA:56712]

Pathway: lipoprotein biosynthesis (diacylglyceryl transfer) (protein modification) in Rickettsia asembonensis.
